Pathway: Glyoxylate and dicarboxylate metabolism - Bacillus thuringiensis serovar konkukian 97-27
KEGG pathway btk00630
Organism: Bacillus thuringiensis serovar konkukian 97-27 (Prokaryotes > Bacteria > Bacilli > Bacillus)
Projected from a reference pathway through KEGG orthologs, so not all of it need apply to this organism.
Class: Metabolism > Carbohydrate metabolism

Glyoxylate cycle (module M00012, complete in this genome):
(1) Acetyl-CoA + Oxaloacetate <=> Citrate. Citrate + CoA <=> Acetyl-CoA + H2O + Oxaloacetate (R00351, EC 2.3.3.1, 2.3.3.5). Catalysed by citrate synthase: mmgD (BT9727_2125), citZ (BT9727_4323).
(2) Citrate <=> cis-Aconitate. Citrate <=> cis-Aconitate + H2O (R01325, EC 4.2.1.3). Catalysed by aconitate hydratase: citB (BT9727_3370).
(3) cis-Aconitate <=> Isocitrate. Isocitrate <=> cis-Aconitate + H2O (R01900, EC 4.2.1.3). Catalysed by aconitate hydratase: citB.
(4) Isocitrate => Glyoxylate. Isocitrate <=> Succinate + Glyoxylate (R00479, EC 4.1.3.1). Catalysed by isocitrate/methylisocitrate lyase: aceA (BT9727_1027).
(5) Acetyl-CoA + Glyoxylate <=> (S)-Malate. (S)-Malate + CoA <=> Acetyl-CoA + H2O + Glyoxylate (R00472, EC 2.3.3.9). Catalysed by malate synthase: aceB (BT9727_1026).
(6) (S)-Malate <=> Oxaloacetate. (S)-Malate + NAD+ <=> Oxaloacetate + NADH + H+ (R00342, EC 1.1.1.37). Catalysed by malate dehydrogenase: mdh (BT9727_4321).

Further reactions:
* Acetyl-CoA => Acetoacetyl-CoA. 2 Acetyl-CoA <=> CoA + Acetoacetyl-CoA (R00238, EC 2.3.1.9). Catalysed by acetyl-CoA C-acetyltransferase: mmgA (BT9727_3379), thl (BT9727_3765), atoB (BT9727_5028).
* Acetoacetyl-CoA => (R)-3-Hydroxybutanoyl-CoA. (R)-3-Hydroxybutanoyl-CoA + NADP+ <=> Acetoacetyl-CoA + NADPH + H+ (R01977, EC 1.1.1.36). Catalysed by acetoacetyl-CoA reductase: phaB (BT9727_1207).
* (R)-3-Hydroxybutanoyl-CoA => Crotonoyl-CoA. (R)-3-Hydroxybutanoyl-CoA <=> Crotonoyl-CoA + H2O (R03027, EC 4.2.1.55). Catalysed by 3-hydroxybutyryl-CoA dehydratase: crt (BT9727_1203).
* (2S)-Ethylmalonyl-CoA <=> (2R)-Ethylmalonyl-CoA (R09979, EC 5.1.99.1). Catalysed by methylmalonyl-CoA/ethylmalonyl-CoA epimerase: BT9727_1752.
* (S)-Methylmalonyl-CoA => (R)-Methylmalonyl-CoA. (R)-Methylmalonyl-CoA <=> (S)-Methylmalonyl-CoA (R02765, EC 5.1.99.1). Catalysed by methylmalonyl-CoA/ethylmalonyl-CoA epimerase: BT9727_1752.
* 2-Phosphoglycolate => Glycolate. 2-Phosphoglycolate + H2O <=> Glycolate + Orthophosphate (R01334, EC 3.1.3.18). Catalysed by phosphoglycolate phosphatase: BT9727_0292, gph (BT9727_2004), gph (BT9727_2015).
* Glycolate + Oxygen <=> Glyoxylate + Hydrogen peroxide (R00475, EC 1.1.3.15). Catalysed by glycolate dehydrogenase FAD-linked subunit: glcD (BT9727_1188); glycolate dehydrogenase iron-sulfur subunit: glcF (BT9727_1187).
* Hydrogen peroxide => Oxygen. 2 Hydrogen peroxide <=> Oxygen + 2 H2O (R00009, EC 1.11.1.6). Catalysed by catalase: katB (BT9727_0752), katB (BT9727_1057), katX (BT9727_2764), katA (BT9727_2914).
* Glycine => L-Serine. 5,10-Methylenetetrahydrofolate + Glycine + H2O <=> Tetrahydrofolate + L-Serine (R00945, EC 2.1.2.1). Catalysed by glycine hydroxymethyltransferase: glyA (BT9727_4998).
* Hydroxypyruvate => D-Glycerate. D-Glycerate + NAD+ <=> Hydroxypyruvate + NADH + H+ (R01388, EC 1.1.1.81). Catalysed by glyoxylate/hydroxypyruvate/2-ketogluconate reductase: BT9727_4613.
* Hydroxypyruvate => D-Glycerate. D-Glycerate + NADP+ <=> Hydroxypyruvate + NADPH + H+ (R01392, EC 1.1.1.79, 1.1.1.81). Catalysed by glyoxylate/hydroxypyruvate/2-ketogluconate reductase: BT9727_4613.
* Glycine => Ammonia. Glycine + Tetrahydrofolate + NAD+ <=> 5,10-Methylenetetrahydrofolate + Ammonia + CO2 + NADH + H+ (R01221, EC 1.4.1.27). Catalysed by glycine cleavage system P protein (glycine dehydrogenase) subunit 1: BT9727_3970; glycine cleavage system P protein (glycine dehydrogenase) subunit 2: BT9727_3969; dihydrolipoyl dehydrogenase: acoL (BT9727_2536), pdhD (BT9727_3712), bfmbC (BT9727_3906); glycine cleavage system T protein (aminomethyltransferase): gcvT (BT9727_3971); glycine cleavage system H protein: gcvH (BT9727_4700).
* Formate <=> CO2. Formate + NAD+ <=> H+ + CO2 + NADH (R00519, EC 1.17.1.9). Catalysed by formate dehydrogenase major subunit: fdhF (BT9727_0499), fdhF (BT9727_3331).
* Glycolate <=> Glyoxylate. Glycolate + NADP+ <=> Glyoxylate + NADPH + H+ (R00465, EC 1.1.1.79). Catalysed by glyoxylate/hydroxypyruvate/2-ketogluconate reductase: BT9727_4613.
* Glycolate => Glyoxylate. Glycolate + Acceptor <=> Glyoxylate + Reduced acceptor (R00476, EC 1.1.99.14). Catalysed by glycolate dehydrogenase FAD-linked subunit: glcD; glycolate dehydrogenase iron-sulfur subunit: glcF.
* L-Glutamate => L-Glutamine. ATP + L-Glutamate + Ammonia <=> ADP + Orthophosphate + L-Glutamine (R00253, EC 6.3.1.2). Catalysed by glutamine synthetase: glnA (BT9727_3449).
* D-Glycerate => 2-Phospho-D-glycerate. D-Glycerate + ATP <=> 2-Phospho-D-glycerate + ADP (R08572, EC 2.7.1.165). Catalysed by glycerate 2-kinase: garK (BT9727_0148).
* Acetate => Acetyl-CoA. ATP + Acetate + CoA <=> AMP + Diphosphate + Acetyl-CoA (R00235, EC 6.2.1.1). Catalysed by acetyl-CoA synthetase: acs (BT9727_2333), acsA (BT9727_4379), acsA (BT9727_4394).
* N-Formylderivatives => Formate. Formamide + H2O <=> Formate + Ammonia (R00524, EC 3.5.1.49). Catalysed by formamidase: BT9727_3682.
* N-Formylderivatives => Formate. L-Formylkynurenine + H2O <=> Formate + L-Kynurenine (R01959, EC 3.5.1.9). Catalysed by arylformamidase: BT9727_2522.

Compounds on the reference map, across all species:
Oxygen; CO2; Ammonia; Pyruvate; Acetyl-CoA; L-Glutamate; 2-Oxoglutarate; Hydrogen peroxide; Acetate; Oxaloacetate; Glycine; Succinate; Glyoxylate; Formate; L-Glutamine; L-Serine; Succinyl-CoA; Propanoyl-CoA; Glycerone phosphate; Butanoyl-CoA; (S)-Malate; Citrate; Glycolate; Hydroxypyruvate; 3-Phospho-D-glycerate; Oxalate; D-Glycerate; Glycolaldehyde; Isocitrate; Oxalyl-CoA; Acetoacetyl-CoA; cis-Aconitate; meso-Tartaric acid; 2-Phospho-D-glycerate; (S)-Methylmalonyl-CoA; Formyl-CoA; Crotonoyl-CoA; Pentanoyl-CoA; (R,R)-Tartaric acid; Dihydroxyfumarate; 2-Phosphoglycolate; 4-Hydroxy-2-oxoglutarate; 2-Hydroxy-3-oxopropanoate; D-Ribulose 1,5-bisphosphate; (R)-Methylmalonyl-CoA; Ethylene glycol; Mesaconate; 3-Ethylmalate; 3-Oxalomalate; 3-Propylmalate; Formyl phosphate; 2-Hydroxy-3-oxoadipate; 2-Hydroxy-3-oxosuccinate; trans-2,3-Epoxysuccinate; (R)-3-Hydroxybutanoyl-CoA; L-threo-3-Methylaspartate; L-Malyl-CoA; L-erythro-3-Methylmalyl-CoA; 2-Methylfumaryl-CoA; N-Formylderivatives; (2S)-Ethylmalonyl-CoA; (2S)-Methylsuccinyl-CoA; (2R)-Ethylmalonyl-CoA; D-Ribulose 1-phosphate

Modules complete in this genome:
* Glyoxylate cycle (M00012)
* Glycine cleavage system (M00621)

Related pathways:
* Glycolysis / Gluconeogenesis; Citrate cycle (TCA cycle); Pentose phosphate pathway; Ascorbate and aldarate metabolism; Fatty acid degradation; Purine metabolism; Alanine, aspartate and glutamate metabolism; Glycine, serine and threonine metabolism; Pyruvate metabolism; Carbon fixation by Calvin cycle; Vitamin B6 metabolism; Nitrogen metabolism
